# Carbon fixation pathways in prokaryotes - Candidiatus Paracoxiella cheracis
KEGG pathway cchr00720
Organism: Candidiatus Paracoxiella cheracis (Prokaryotes > Bacteria > other Gammaproteobacteria > Paracoxiella)
Projected from a reference pathway through KEGG orthologs, so not all of it need apply to this organism.
Only part of this genome's gene assignments is listed here.
Class: Metabolism > Energy metabolism

## Reactions
Acetyl-CoA => Malonyl-CoA. ATP + Acetyl-CoA + HCO3- <=> ADP + Orthophosphate + Malonyl-CoA (R00742, EC 6.4.1.2). Catalysed by acetyl-CoA carboxylase, biotin carboxylase subunit: accC (ACJMKR_10485); acetyl-CoA carboxylase carboxyl transferase subunit beta: accD (ACJMKR_03725); acetyl-CoA carboxylase biotin carboxyl carrier protein: accB (ACJMKR_10490).
Succinate <=> Fumarate. Quinone + Succinate <=> Hydroquinone + Fumarate (R02164, EC 1.3.5.1). Catalysed by succinate dehydrogenase flavoprotein subunit: sdhA (ACJMKR_08730); succinate dehydrogenase cytochrome b subunit: sdhC (ACJMKR_08720); succinate dehydrogenase membrane anchor subunit: sdhD (ACJMKR_08725).
Fumarate <=> (S)-Malate. (S)-Malate <=> Fumarate + H2O (R01082, EC 4.2.1.2). Catalysed by fumarate hydratase, class II: fumC (ACJMKR_05045).
Succinate => Succinyl-CoA. ATP + Succinate + CoA <=> ADP + Orthophosphate + Succinyl-CoA (R00405, EC 6.2.1.5). Catalysed by succinyl-CoA synthetase alpha subunit: sucD (ACJMKR_08755); succinyl-CoA synthetase beta subunit: sucC (ACJMKR_08750).
2-Oxoglutarate => Isocitrate. Isocitrate + NADP+ <=> 2-Oxoglutarate + CO2 + NADPH + H+ (R00267, EC 1.1.1.42). Catalysed by isocitrate dehydrogenase: icd (ACJMKR_06405).
Isocitrate => cis-Aconitate. Isocitrate <=> cis-Aconitate + H2O (R01900, EC 4.2.1.3). Catalysed by aconitate hydratase A / 2-methylisocitrate dehydratase: acnA (ACJMKR_10275).
cis-Aconitate => Citrate. Citrate <=> cis-Aconitate + H2O (R01325, EC 4.2.1.3). Catalysed by aconitate hydratase A / 2-methylisocitrate dehydratase: acnA.
10-Formyltetrahydrofolate => 5,10-Methenyltetrahydrofolate. 5,10-Methenyltetrahydrofolate + H2O <=> 10-Formyltetrahydrofolate + H+ (R01655, EC 3.5.4.9). Catalysed by methylenetetrahydrofolate dehydrogenase (NADP+) / methenyltetrahydrofolate cyclohydrolase: folD (ACJMKR_01740).
5,10-Methenyltetrahydrofolate => 5,10-Methylenetetrahydrofolate. 5,10-Methylenetetrahydrofolate + NADP+ <=> 5,10-Methenyltetrahydrofolate + NADPH (R01220, EC 1.5.1.5). Catalysed by methylenetetrahydrofolate dehydrogenase (NADP+) / methenyltetrahydrofolate cyclohydrolase: folD.
5,10-Methylenetetrahydrofolate => 5-Methyltetrahydrofolate. 5-Methyltetrahydrofolate + NAD+ <=> 5,10-Methylenetetrahydrofolate + NADH + H+ (R07168, EC 1.5.1.54). Catalysed by methylenetetrahydrofolate reductase (NADH): metF (ACJMKR_11570).
